A KEGG organism pathway
Organism: Lawsonella clevelandensis (Prokaryotes > Bacteria > Actinomycetota > Lawsonella)
Projected from a reference pathway through KEGG orthologs, so not all of it need apply to this organism.

[Reaction sequence 1]
(1) L-Glutamate => L-Glutamyl 5-phosphate. ATP + L-Glutamate <=> ADP + L-Glutamyl 5-phosphate (R00239, EC 2.7.2.11). Catalysed by glutamate 5-kinase: AL705_07145.
(2) L-Glutamyl 5-phosphate => L-Glutamate 5-semialdehyde. L-Glutamate 5-semialdehyde + Orthophosphate + NADP+ <=> L-Glutamyl 5-phosphate + NADPH + H+ (R03313, EC 1.2.1.41). Catalysed by glutamate-5-semialdehyde dehydrogenase: proA (AL705_07170).
(3) L-Glutamate 5-semialdehyde <=> (S)-1-Pyrroline-5-carboxylate. L-Glutamate 5-semialdehyde <=> (S)-1-Pyrroline-5-carboxylate + H2O (R03314). Non-enzymatic.
(4) (S)-1-Pyrroline-5-carboxylate <=> L-Proline. L-Proline + NADP+ <=> (S)-1-Pyrroline-5-carboxylate + NADPH + H+ (R01251, EC 1.5.1.2). Catalysed by pyrroline-5-carboxylate reductase: AL705_03285.

[Further reactions]
(S)-1-Pyrroline-5-carboxylate <=> L-Proline. L-Proline + NAD+ <=> (S)-1-Pyrroline-5-carboxylate + NADH + H+ (R01248, EC 1.5.1.2). Catalysed by pyrroline-5-carboxylate reductase: AL705_03285.
L-1-Pyrroline-3-hydroxy-5-carboxylate => Hydroxyproline. Hydroxyproline + NAD+ <=> L-1-Pyrroline-3-hydroxy-5-carboxylate + NADH + H+ (R03291, EC 1.5.1.2). Catalysed by pyrroline-5-carboxylate reductase: AL705_03285.
L-1-Pyrroline-3-hydroxy-5-carboxylate => Hydroxyproline. Hydroxyproline + NADP+ <=> L-1-Pyrroline-3-hydroxy-5-carboxylate + NADPH + H+ (R03293, EC 1.5.1.2). Catalysed by pyrroline-5-carboxylate reductase: AL705_03285.

Name of this pathway: Arginine and proline metabolism - Lawsonella clevelandensis
KEGG pathway cbq00330
Class: Metabolism > Amino acid metabolism

[Modules complete in this genome]
Proline biosynthesis, glutamate => proline (M00015)
